A KEGG organism pathway
Organism: Moraxella ovis (Prokaryotes > Bacteria > other Gammaproteobacteria > Moraxella)
Projected from a reference pathway through KEGG orthologs, so not all of it need apply to this organism.

## Reaction sequence 1 (genes listed for only part of it)
Step 1: L-Leucine <=> 4-Methyl-2-oxopentanoate. L-Leucine + 2-Oxoglutarate <=> 4-Methyl-2-oxopentanoate + L-Glutamate (R01090, EC 2.6.1.42). Catalysed by branched-chain amino acid aminotransferase: MOVS_05840.
Step 2: 4-Methyl-2-oxopentanoate + Enzyme N6-(lipoyl)lysine => [Dihydrolipoyllysine-residue (2-methylpropanoyl)transferase] S-(3-methylbutanoyl)dihydrolipoyllysine. Reaction R07601 then R07602. No gene is listed for this step.
Step 3: [Dihydrolipoyllysine-residue (2-methylpropanoyl)transferase] S-(3-methylbutanoyl)dihydrolipoyllysine => 3-Methylbutanoyl-CoA + Enzyme N6-(dihydrolipoyl)lysine. Reaction R04097. No gene is listed for this step.
Step 4: Enzyme N6-(dihydrolipoyl)lysine => Enzyme N6-(lipoyl)lysine. Enzyme N6-(dihydrolipoyl)lysine + NAD+ <=> Enzyme N6-(lipoyl)lysine + NADH + H+ (R07618, EC 1.8.1.4). Catalysed by dihydrolipoyl dehydrogenase: MOVS_00395.
Step 5: From the product of step 3: 3-Methylbutanoyl-CoA => 3-Methylcrotonyl-CoA. 3-Methylbutanoyl-CoA + FAD <=> 3-Methylcrotonyl-CoA + FADH2 (R04095, EC 1.3.8.4). Catalysed by isovaleryl-CoA dehydrogenase: MOVS_10525.
Step 6: 3-Methylcrotonyl-CoA => 3-Methylglutaconyl-CoA. ATP + 3-Methylcrotonyl-CoA + HCO3- <=> ADP + Orthophosphate + 3-Methylglutaconyl-CoA (R04138, EC 6.4.1.4). Catalysed by 3-methylcrotonyl-CoA carboxylase alpha subunit: MOVS_10540; 3-methylcrotonyl-CoA carboxylase beta subunit: MOVS_10530.
Step 7: 3-Methylglutaconyl-CoA <=> (S)-3-Hydroxy-3-methylglutaryl-CoA. (S)-3-Hydroxy-3-methylglutaryl-CoA <=> 3-Methylglutaconyl-CoA + H2O (R02085, EC 4.2.1.18). Catalysed by methylglutaconyl-CoA hydratase: MOVS_10535.
Step 8: (S)-3-Hydroxy-3-methylglutaryl-CoA => Acetoacetate. (S)-3-Hydroxy-3-methylglutaryl-CoA <=> Acetyl-CoA + Acetoacetate (R01360, EC 4.1.3.4). Catalysed by hydroxymethylglutaryl-CoA lyase: MOVS_10545.

## Further reactions
2-Methylbut-2-enoyl-CoA => (2S,3S)-3-Hydroxy-2-methylbutanoyl-CoA. (2S,3S)-3-Hydroxy-2-methylbutanoyl-CoA <=> 2-Methylbut-2-enoyl-CoA + H2O (R04204, EC 4.2.1.17). Catalysed by 3-hydroxyacyl-CoA dehydrogenase / enoyl-CoA hydratase / 3-hydroxybutyryl-CoA epimerase / enoyl-CoA isomerase: fadB (MOVS_00455).
(2S,3S)-3-Hydroxy-2-methylbutanoyl-CoA <=> 2-Methylacetoacetyl-CoA. (2S,3S)-3-Hydroxy-2-methylbutanoyl-CoA + NAD+ <=> 2-Methylacetoacetyl-CoA + NADH + H+ (R04203, EC 1.1.1.35). Catalysed by 3-hydroxyacyl-CoA dehydrogenase / enoyl-CoA hydratase / 3-hydroxybutyryl-CoA epimerase / enoyl-CoA isomerase: fadB.
2-Methylacetoacetyl-CoA => Propanoyl-CoA + Acetyl-CoA. Propanoyl-CoA + Acetyl-CoA <=> CoA + 2-Methylacetoacetyl-CoA (R00927, EC 2.3.1.16). Catalysed by acetyl-CoA acyltransferase: fadA (MOVS_00460).
Acetyl-CoA <=> Acetoacetyl-CoA. 2 Acetyl-CoA <=> CoA + Acetoacetyl-CoA (R00238, EC 2.3.1.16, 2.3.1.9). Catalysed by acetyl-CoA C-acetyltransferase: MOVS_03830; acetyl-CoA acyltransferase: fadA.
2-Methylprop-2-enoyl-CoA => (S)-3-Hydroxyisobutyryl-CoA. 2-Methylprop-2-enoyl-CoA + H2O <=> (S)-3-Hydroxyisobutyryl-CoA (R04224, EC 4.2.1.17). Catalysed by 3-hydroxyacyl-CoA dehydrogenase / enoyl-CoA hydratase / 3-hydroxybutyryl-CoA epimerase / enoyl-CoA isomerase: fadB.
3-Methylcrotonyl-CoA <=> 3-Hydroxyisovaleryl-CoA. 3-Hydroxyisovaleryl-CoA <=> 3-Methylcrotonyl-CoA + H2O (R04137, EC 4.2.1.17). Catalysed by 3-hydroxyacyl-CoA dehydrogenase / enoyl-CoA hydratase / 3-hydroxybutyryl-CoA epimerase / enoyl-CoA isomerase: fadB.
Acetoacetate <=> Acetoacetyl-CoA. Succinyl-CoA + Acetoacetate <=> Succinate + Acetoacetyl-CoA (R00410, EC 2.8.3.5). Catalysed by 3-oxoacid CoA-transferase subunit A: MOVS_05420; 3-oxoacid CoA-transferase subunit B: MOVS_05415.
L-Valine <=> 3-Methyl-2-oxobutanoic acid. L-Valine + 2-Oxoglutarate <=> 3-Methyl-2-oxobutanoic acid + L-Glutamate (R01214, EC 2.6.1.42). Catalysed by branched-chain amino acid aminotransferase: MOVS_05840.
L-Isoleucine <=> (S)-3-Methyl-2-oxopentanoic acid. L-Isoleucine + 2-Oxoglutarate <=> (S)-3-Methyl-2-oxopentanoic acid + L-Glutamate (R02199, EC 2.6.1.42). Catalysed by branched-chain amino acid aminotransferase: MOVS_05840.

This pathway is Valine, leucine and isoleucine degradation - Moraxella ovis.
KEGG pathway moi00280
Class: Metabolism > Amino acid metabolism
